Synthesis of DNA

Organism: Plasmodium falciparum
Source: Reactome R-PFA-69239; GO: DNA replication (GO:0006260)

Inferred computationally, by protein orthology, from the curated human pathway; names of forms and residue numbers follow that pathway's proteins.

Parent pathway: S Phase; DNA Replication
Child pathways:
- DNA replication initiation (followed by: Switching of origins to a post-replicative state)
- Switching of origins to a post-replicative state (followed by: DNA strand elongation)
- DNA strand elongation

Genes (sub-pathways included) (60): C6KST3, FEN1, O77396, ORC1, PCNA1, PF14_0366, PF3D7_0205900, PF3D7_0218000, PF3D7_0219600, PF3D7_0308000, PF3D7_0312300, PF3D7_0319100, PF3D7_0411900, PF3D7_0413600, PF3D7_0503200, PF3D7_0527000, PF3D7_0629800, PF3D7_0630300, PF3D7_0705400, PF3D7_0910900, PF3D7_0912900, PF3D7_1008400, PF3D7_1017000, PF3D7_1017900, PF3D7_1030500, PF3D7_1111100, PF3D7_1129200, PF3D7_1130400, PF3D7_1211700, PF3D7_1211800, PF3D7_1234300, PF3D7_1241700, PF3D7_1248900, PF3D7_1304100, PF3D7_1306400, PF3D7_1308100, PF3D7_1311500, PF3D7_1313000, PF3D7_1317100, PF3D7_1355100, PF3D7_1367000, PF3D7_1368100, PF3D7_1402300, PF3D7_1414000, PF3D7_1417800, PF3D7_1463200, PF3D7_1463300, PF3D7_1466300, Q7K6A9, Q8I0U7, Q8I261, Q8I6T3, Q8IAR3, Q8IBI3, Q8ID50, Q8IDG2, Q8IDG3, Q8IJT1, Q8IK90, Q8IKC9